Organism: Humidesulfovibrio mexicanus. Proteins placed by automatic annotation (unreviewed entries).

Member: UDP-N-acetylglucosamine diphosphorylase (EC 2.7.7.23); glucosamine-1-phosphate N-acetyltransferase (EC 2.3.1.157). Genes: glmU (SAMN04488503_3146, A0A239CIS2)
  N-acetyl-alpha-D-glucosamine 1-phosphate + UTP + H(+) = UDP-N-acetyl-alpha-D-glucosamine + diphosphate [RHEA:13509]
  alpha-D-glucosamine 1-phosphate + acetyl-CoA = N-acetyl-alpha-D-glucosamine 1-phosphate + CoA + H(+) [RHEA:13725]
Member: UDP-3-O-(3-hydroxymyristoyl)glucosamine N-acyltransferase (EC 2.3.1.191). Genes: lpxD (SAMN04488503_0126, A0A239D5M0)
  a UDP-3-O-[(3R)-3-hydroxyacyl]-alpha-D-glucosamine + a (3R)-hydroxyacyl-[ACP] = a UDP-2-N,3-O-bis[(3R)-3-hydroxyacyl]-alpha-D-glucosamine + holo-[ACP] + H(+) [RHEA:53836]

Pathway: LPS lipid A biosynthesis (bacterial outer membrane biogenesis) in Humidesulfovibrio mexicanus.
